Gut microbiome atlas model msp_1123: Sphingolipid metabolism
Organism: unclassified Lachnospiraceae (metagenomic species pangenome msp_1123)
4 reactions.
The model file names no subsystems; reactions are grouped by the subsystem or pathway that their identifiers have in BiGG, VMH, KEGG or MetaCyc, so a group may be only a fragment of its pathway.

1. beta-D-Galactosyl-1,4-beta-D-glucosylceramide galactohydrolase (rxn02409), EC 3.2.1.23
   H2O + LacCer => beta D-Galactose + Glucocerebroside  (cytosol)

2. D-Glucosyl-N-acylsphingosine glucohydrolase (rxn01089), EC 3.2.1.45
   H2O + Glucocerebroside => D-Glucose + Ceramide  (cytosol)

3. beta-D-Galactosyl-1,4-beta-D-glucosylceramide galactohydrolase (rxn11567), EC 3.2.1.23
   H2O + LacCer => Galactose + Glucocerebroside  (cytosol)

4. Digalactosylceramide galactohydrolase (rxn11587), EC 3.2.1.22
   H2O + Digalactosylceramide => Galactose + Cerebroside  (cytosol)